MapMan bin: Protein biosynthesis > ribosome biogenesis > large ribosomal subunit (LSU) > LSU processome > 60S ribosomal subunit cytoplasmic maturation
Species: Tripterygium wilfordii
Database: MapMan bin assignment (PLAZA 5.0)
Identifier: 17.1.2.2.3
Parent bin: Protein biosynthesis > ribosome biogenesis > large ribosomal subunit (LSU) > LSU processome
Child terms with annotated genes: Protein biosynthesis > ribosome biogenesis > large ribosomal subunit (LSU) > LSU processome > 60S ribosomal subunit cytoplasmic maturation > maturation factor (REIL) (1); Protein biosynthesis > ribosome biogenesis > large ribosomal subunit (LSU) > LSU processome > 60S ribosomal subunit cytoplasmic maturation > maturation factor (NSA2) (2); Protein biosynthesis > ribosome biogenesis > large ribosomal subunit (LSU) > LSU processome > 60S ribosomal subunit cytoplasmic maturation > elongation-factor-like regulatory GTPase (Efl1) (1); Protein biosynthesis > ribosome biogenesis > large ribosomal subunit (LSU) > LSU processome > 60S ribosomal subunit cytoplasmic maturation > maturation factor (Sdo1) (2); Protein biosynthesis > ribosome biogenesis > large ribosomal subunit (LSU) > LSU processome > 60S ribosomal subunit cytoplasmic maturation > maturation factor (OLI2) (2); Protein biosynthesis > ribosome biogenesis > large ribosomal subunit (LSU) > LSU processome > 60S ribosomal subunit cytoplasmic maturation > maturation factor (GDP1) (1); Protein biosynthesis > ribosome biogenesis > large ribosomal subunit (LSU) > LSU processome > 60S ribosomal subunit cytoplasmic maturation > ribosome assembly factor (eIF6) (2)

Protein biosynthesis > ribosome biogenesis > large ribosomal subunit (LSU) > LSU processome > 60S ribosomal subunit cytoplasmic maturation > maturation factor (REIL) (1):
TWI63G1033

Protein biosynthesis > ribosome biogenesis > large ribosomal subunit (LSU) > LSU processome > 60S ribosomal subunit cytoplasmic maturation > maturation factor (NSA2) (2):
TWI74G1172, TWI77G0554

Protein biosynthesis > ribosome biogenesis > large ribosomal subunit (LSU) > LSU processome > 60S ribosomal subunit cytoplasmic maturation > elongation-factor-like regulatory GTPase (Efl1) (1):
TWI53G1197

Protein biosynthesis > ribosome biogenesis > large ribosomal subunit (LSU) > LSU processome > 60S ribosomal subunit cytoplasmic maturation > maturation factor (Sdo1) (2):
- TWI60G0144
- TWI32G0322

Protein biosynthesis > ribosome biogenesis > large ribosomal subunit (LSU) > LSU processome > 60S ribosomal subunit cytoplasmic maturation > maturation factor (OLI2) (2):
TWI39G0812, TWI38G2383

Protein biosynthesis > ribosome biogenesis > large ribosomal subunit (LSU) > LSU processome > 60S ribosomal subunit cytoplasmic maturation > maturation factor (GDP1) (1):
- TWI60G1446

Protein biosynthesis > ribosome biogenesis > large ribosomal subunit (LSU) > LSU processome > 60S ribosomal subunit cytoplasmic maturation > ribosome assembly factor (eIF6) (2):
TWI15G0266, TWI38G1974
